Nucleotide metabolism > purines > catabolism > allantoate amidohydrolase (AAH)
Sorghum bicolor, MapMan bin assignment (PLAZA 5.0)

Identifier: 6.1.5.8
Parent bin: Nucleotide metabolism > purines > catabolism

Genes assigned to this bin (1):
- LOC8069395 (probable allantoate deiminase)
